MapMan bin: Solute transport > primary active transport > VHP PPase family > proton-translocating pyrophosphatase (VHP1)
Species: Panicum hallii
Database: MapMan bin assignment (PLAZA 5.0)
Identifier: 24.1.4.1
Parent bin: Solute transport > primary active transport > VHP PPase family

Genes assigned to this bin (6):
Pahal.3G127900, Pahal.4G306900, Pahal.5G342400, Pahal.1G434800, Pahal.1G064300, Pahal.4G069800
